Gut microbiome atlas model msp_0643: Reactions with no subsystem (part 1 of 2)
Organism: unclassified Clostridiales 5 (metagenomic species pangenome msp_0643)
379 reactions.

1. Triphosphate phosphohydrolase (rxn00106), EC 3.6.1.25, 3.6.1.1
   Phosphate + PPi -> H2O + Triphosphate  (cytosol)

2. ATP:polyphosphate phosphotransferase (rxn00104), EC 2.7.4.1
   ADP + H+ + Triphosphate -> ATP + PPi  (cytosol)

3. adenylate kinase (Inorganic triphosphate) (rxn10052), EC 2.7.4.3
   AMP + H+ + Triphosphate <-> ADP + PPi  (cytosol)

4. Adenosine 3',5'-bisphosphate 3'(2')-phosphohydrolase (rxn00137), EC 3.1.3.7
   H2O + Adenosine 3-5-bisphosphate -> Phosphate + AMP + H+  (cytosol)

5. S-Adenosyl-L-homocysteine aminohydrolase (rxn00142), EC 3.5.4.28
   NH3 + S-Inosyl-L-homocysteine -> H2O + S-Adenosyl-homocysteine + H+  (cytosol)

6. S-adenosyl-L-methionine:cobalt-factor-II C20-methyltransferase (rxn04046), EC 2.1.1.151
   S-Adenosyl-L-methionine + Cobalt-precorrin 2 <-> S-Adenosyl-homocysteine + H+ + Cobalt-precorrin 3  (cytosol)

7. uroporphyrinogen methyltransferase (rxn09557), EC 2.1.1.107
   2 S-Adenosyl-L-methionine + UroporphyrinogenIII <-> 2 S-Adenosyl-homocysteine + 4 H+ + Sirohydrochlorin  (cytosol)

8. sirohydrochlorin ferrochelatase (rxn12221)
   Fe2+ + Sirohydrochlorin <-> 2 H+ + Siroheme  (cytosol)

9. Biomass_Bacteria
   54.613 H2O + 59.98 ATP + 0.001787 NAD + 4.5e-05 NADH + 0.000335 NADPH + 0.000112 NADP + 0.000168 CoA + 0.01128 NH3 + 0.000223 FAD + 0.000223 Pyridoxal phosphate + 0.000223 S-Adenosyl-L-methionine + 0.000279 Acetyl-CoA + 0.2557 L-Glutamate + 0.000223 Heme + 0.003008 Mn2+ + 0.5953 Glycine + 0.003008 Zn2+ + 0.4991 L-Alanine + 0.2091 GTP + 0.3334 L-Lysine + 0.2342 L-Aspartate + 0.000223 GSH + 0.00376 Sulfate + 0.2874 L-Arginine + 0.1298 CTP + 0.2557 L-Glutamine + 0.2097 L-Serine + 0.000223 TPP + 0.003008 Cu2+ + 0.1493 L-Methionine + 0.1401 UTP + 0.004512 Ca2+ + 0.05523 L-Tryptophan + 0.18 L-Phenylalanine + 0.134 L-Tyrosine + 3.1e-05 Malonyl-CoA + 9.8e-05 Succinyl-CoA + 0.08899 L-Cysteine + 0.000223 Tetrahydrofolate + 0.004512 Cl- + 0.4378 L-Leucine + 0.02481 dATP + 0.03327 Putrescine + 0.0921 L-Histidine + 0.000223 5-10-Methylenetetrahydrofolate + 0.2148 L-Proline + 0.2342 L-Asparagine + 0.003008 Co2+ + 0.4119 L-Valine + 0.2465 L-Threonine + 0.000223 10-Formyltetrahydrofolate + 0.000223 Chorismate + 0.000223 Riboflavin + 0.02561 dGTP + 0.007519 Mg + 0.006744 Spermidine + 0.2823 L-Isoleucine + 0.000223 5-Methyltetrahydrofolate + 0.02561 dCTP + 0.02481 TTP + 0.000223 Siroheme + 5.5e-05 Bactoprenyl diphosphate + 0.006767 Fe2+ + 0.006767 fe3 + 0.001345 two linked disacharide tripeptide murein units (uncrosslinked, middle of chain) + 0.000605 two disacharide linked murein units, tripeptide crosslinked tetrapeptide (A2pm->D-ala) (middle of chain) + 0.005381 two linked disacharide tetrapeptide murein units (uncrosslinked, middle of chain) + 0.005448 two disacharide linked murein units, tetrapeptide corsslinked tetrapeptide (A2pm->D-ala) (middle of chain) + 0.000673 three disacharide linked murein units (tetrapeptide crosslinked tetrapeptide (A2pm->D-ala) & tetrapeptide corsslinked tetrapeptide (A2pm->D-ala)) (middle of chain) -> 59.81 ADP + 58.8062 Phosphate + 0.7498 PPi + 59.81 H+ + Biomass  (cytosol)

10. ATP:D-fructose 6-phosphotransferase (rxn00547), EC 2.7.1.1, 2.7.1.4
   ATP + D-Fructose -> ADP + D-fructose-6-phosphate  (cytosol)

11. Pyrophosphate:D-fructose-6-phosphate 1-phosphotransferase (rxn00551), EC 2.7.1.90
   PPi + D-fructose-6-phosphate -> Phosphate + H+ + D-fructose-1,6-bisphosphate  (cytosol)

12. CTP:D-fructose-6-phosphate 1-phosphotransferase (rxn00554), EC 2.7.1.11
   CTP + D-fructose-6-phosphate -> CDP + D-fructose-1,6-bisphosphate  (cytosol)

13. CTP:pyruvate O2-phosphotransferase (rxn00411), EC 2.7.1.40
   Phosphoenolpyruvate + CDP -> Pyruvate + CTP  (cytosol)

14. Cystathionine L-homocysteine-lyase (deaminating) (rxn00950), EC 4.4.1.8
   H2O + Cystathionine <-> NH3 + Pyruvate + Homocysteine  (cytosol)

15. (2S)-2-{[1-(R)-carboxyethyl]amino}pentanoate dehydrogenase (NAD+, (rxn02650), EC 1.5.1.28
   NADH + Pyruvate + H+ + L-Norvaline -> H2O + NAD + (2S)-2-{[1-(R)-Carboxyethyl]amino}pentanoate  (cytosol)

16. rxn05938, EC 1.2.7.1
   CoA + Pyruvate + Oxidizedferredoxin -> CO2 + Acetyl-CoA + H+ + Reducedferredoxin  (cytosol)

17. Acetyl-CoA:citrate CoA-transferase (rxn00972), EC 2.8.3.10
   Acetyl-CoA + Citrate <-> Acetate + (3S)-Citryl-CoA  (cytosol)

18. Acyl-CoA:acetate CoA-transferase (rxn05833), EC 2.8.3.8
   Acetate + Acyl-CoA <-> Acetyl-CoA + Alkanate  (cytosol)

19. Acetyl-CoA:hexanoate-CoA transferase (rxn08733), EC 2.8.3.8
   Acetyl-CoA + Hexanoate <-> Acetate + Hexanoyl-CoA  (cytosol)

20. Acetate:citrate-(pro-3S)-lyase(thiol-form) ligase (AMP-forming) (rxn06694), EC 6.2.1.22
   ATP + Acetate + H+ + Citrate (pro-3S)-lyase (thiol form) <-> PPi + AMP + Citrate (pro-3S)-lyase (acetyl form)  (cytosol)

21. Spermidine acetyltransferase (N8) (rxn09265), EC 2.3.1.57
   Acetyl-CoA + Spermidine -> CoA + H+ + N8-Acetylspermidine  (cytosol)

22. Spermidine acetyltransferase (spermine) (rxn09949), EC 2.3.1.57
   2 Acetyl-CoA + Spermine -> 2 CoA + 2 H+ + N1,N12-Diacetylspermine  (cytosol)

23. acetyl-CoA:phosphinothricin N-acetyltransferase (rxn14279), EC 2.3.1.183
   Acetyl-CoA + Phosphinothricin <-> CoA + N-Acetylphinothricin  (cytosol)

24. L-Glutamate:ferredoxin oxidoreductase (transaminating) (rxn05760), EC 1.4.7.1
   2 L-Glutamate + Oxidizedferredoxin <-> 2-Oxoglutarate + L-Glutamine + 2 H+ + Reducedferredoxin  (cytosol)

25. 4-Hydroxy-L-glutamate:2-oxoglutarate aminotransferase (rxn02339), EC 2.6.1.23, 2.6.1.1
   2-Oxoglutarate + 4-Hydroxy-L-glutamate <-> L-Glutamate + 4-Hydroxy-2-oxoglutarate  (cytosol)

26. rxn11732, EC 1.1.1.95
   NADH + 2-Oxoglutarate + H+ -> NAD + 2-Hydroxyglutarate  (cytosol)

27. Ferredoxin:NADP+ oxidoreductase (rxn05937), EC 1.18.1.2
   NADP + H+ + Reducedferredoxin <-> NADPH + Oxidizedferredoxin  (cytosol)

28. Reduced ferredoxin:H+ oxidoreductase (rxn05759), EC 1.12.7.2
   2 Oxidizedferredoxin + H2 -> 2 H+ + 2 Reducedferredoxin  (cytosol)

29. 2-oxobutanoate:ferredoxin 2-oxidoreductase (CoA-propionylating) (rxn05940), EC 1.2.7.1, 1.2.7.2
   CoA + 2-Oxobutyrate + Oxidizedferredoxin <-> CO2 + H+ + Propionyl-CoA + Reducedferredoxin  (cytosol)

30. Phosphoenolpyruvate:protein-L-histidine N-pros-phosphotransferase (rxn06200), EC 2.7.3.9
   Pyruvate + H+ + Protein N-pros-phosphohistidine -> Phosphoenolpyruvate + Protein histidine  (cytosol)

31. UTP:pyruvate O2-phosphotransferase (rxn00460), EC 2.7.1.40
   UDP + Phosphoenolpyruvate -> Pyruvate + UTP  (cytosol)

32. PDH2 (rxn10951), EC 1.2.7.1
   CoA + Pyruvate + FMN + H+ -> CO2 + Acetyl-CoA + FMNH2  (cytosol)

33. TMDSf (rxn11007), EC 2.1.1.45
   5-10-Methylenetetrahydrofolate + dUMP + FMNH2 <-> FMN + Tetrahydrofolate + dTMP  (cytosol)

34. 5,6,7,8-Tetrahydrofolate:NAD+ oxidoreductase (rxn00685), EC 1.5.1.3
   NAD + Tetrahydrofolate -> NADH + 3 H+ + Folate  (cytosol)

35. 5,6,7,8-Tetrahydrofolate:NADP+ oxidoreductase (rxn00687), EC 1.5.1.3
   NADP + Tetrahydrofolate -> NADPH + 3 H+ + Folate  (cytosol)

36. 4-oxalcitromalate aldolase (rxn12707), EC 4.1.3.17
   4-oxalcitromalate <-> Pyruvate + Oxaloacetate  (cytosol)

37. Hypothetical enzyme (rxn13147)
   H2O + Pyruvate + Glyceraldehyde3-phosphate -> Phosphate + CO2 + 1-Deoxy-D-xylulose  (cytosol)

38. thiazole synthesis from xylulose (rxn10816)
   L-Tyrosine + L-Cysteine + 1-Deoxy-D-xylulose -> H2O + CO2 + NH3 + Pyruvate + 2 H+ + 4-Methyl-5--2-hydroxyethyl-thiazole + 4-Hydroxy-benzylalcohol  (cytosol)

39. rxn90004, EC 2.7.1.40
   Pyruvate + dCTP <-> Phosphoenolpyruvate + dCDP  (cytosol)

40. ITP:pyruvate O2-phosphotransferase (rxn00517), EC 2.7.1.40
   Phosphoenolpyruvate + IDP -> Pyruvate + ITP  (cytosol)

41. rxn90005, EC 2.7.1.40
   Pyruvate + TTP <-> Phosphoenolpyruvate + dTDP  (cytosol)

42. ITP:D-fructose-6-phosphate 1-phosphotransferase (rxn00557), EC 2.7.1.11
   ITP + D-fructose-6-phosphate -> IDP + D-fructose-1,6-bisphosphate  (cytosol)

43. adentylate kinase (ITP) (rxn08067), EC 2.7.4.3
   AMP + ITP <-> ADP + IDP  (cytosol)

44. ITP:Sedoheptulose 7-phosphate 1-phosphotransferase (rxn01348), EC 2.7.1.11
   ITP + Sedoheptulose7-phosphate -> IDP + Sedoheptulose 1,7-bisphosphate  (cytosol)

45. 4-hydroxy-benzyl-alcohol dehydrogenase (rxn12239)
   NAD + 4-Hydroxy-benzylalcohol <-> NADH + H+ + p-Hydroxybenzaldehyde  (cytosol)

46. UTP:D-fructose-6-phosphate 1-phosphotransferase (rxn00556), EC 2.7.1.11
   UTP + D-fructose-6-phosphate -> UDP + D-fructose-1,6-bisphosphate  (cytosol)

47. UTP:Sedoheptulose 7-phosphate 1-phosphotransferase (rxn01347), EC 2.7.1.11
   UTP + Sedoheptulose7-phosphate -> UDP + Sedoheptulose 1,7-bisphosphate  (cytosol)

48. UDP-N-acetylglucosamine diphosphorylase (rxn09486), EC 2.7.7.23
   UTP + N-Acetyl-D-glucosamine1-phosphate <-> PPi + UDP-N-acetyl-D-galactosamine  (cytosol)

49. UDP-N-acetyl-D-galactosamine:D-glucuronyl-N-acetyl-1,3-beta-D- (rxn06741), EC 2.4.1.175
   UDP-N-acetyl-D-galactosamine + D-Glucuronyl-N-acetyl-1,3-beta-D-galactosaminylproteoglycan <-> UDP + N-Acetyl-beta-D-galactosaminyl-1,4-beta-D-glucuronyl-N-acetyl-1,3- beta-D-galactosaminylproteoglycan  (cytosol)

50. UDP-N-acetyl-D-galactosamine pyrophosphohydrolase (periplasm) (rxn09340), EC 3.6.1.45
   H2O + UDP-N-acetyl-D-galactosamine -> UMP + N-Acetyl-D-galactosamine 1-phosphate  (cytosol)

51. UDPMurAc(oyl-L-Ala-D-gamma-Glu-L-Lys-D-Ala-D-Ala):undecaprenyl- (rxn03902), EC 2.7.8.13
   Undecaprenylphosphate + UDP-N-acetylmuramoyl-L-alanyl-D-glutamyl-L-lysyl-D-alanyl-D-alanine <-> UMP + N-acetylmuramoyl-L-alanyl-D-glutamyl-L-lysyl-D-alanyl-D-alanine-diphosphoundecaprenol  (cytosol)

52. UDP-N-acetylglucosamine-N-acetylmuramyl-(pentapeptide)pyrophosphoryl-undecaprenol N-acetylglucosamine transferase (rxn03405), EC 2.4.1.227
   UDP-N-acetylglucosamine + N-acetylmuramoyl-L-alanyl-D-glutamyl-L-lysyl-D-alanyl-D-alanine-diphosphoundecaprenol <-> UDP + Undecaprenyl-diphospho-N-acetylmuramoyl-(N-acetylglucosamine)-L-alanyl-D-glutamyl-L-lysyl-D-alanyl-D-alanine  (cytosol)

53. Undecaprenyl-diphospho-N-acetylmuramoyl-(N-acetylglucosamine)- (rxn03406), EC 6.3.1.2
   ATP + NH3 + Undecaprenyl-diphospho-N-acetylmuramoyl-(N-acetylglucosamine)-L-alanyl-D-glutamyl-L-lysyl-D-alanyl-D-alanine -> ADP + Phosphate + H+ + Undecaprenyl-diphospho-N-acetylmuramoyl-(N-acetylglucosamine)-L-alanyl-D-glutaminyl-L-lysyl-D-alanyl-D-alanine  (cytosol)

54. N-acetyl-D-galactosamine 1-phosphatase (periplasm) (rxn08035), EC 3.1.3.10
   H2O + N-Acetyl-D-galactosamine 1-phosphate -> Phosphate + H+ + N-Acetyl-D-chondrosamine  (cytosol)

55. CTP:Sedoheptulose 7-phosphate 1-phosphotransferase (rxn01346), EC 2.7.1.11
   CTP + Sedoheptulose7-phosphate -> CDP + Sedoheptulose 1,7-bisphosphate  (cytosol)

56. CDP-diacylglycerol synthetase (n-C12:0) (rxn08306), EC 2.7.7.41
   CTP + 1,2-didodecanoyl-sn-glycerol 3-phosphate <-> PPi + CDP-1,2-didodecanoylglycerol  (cytosol)

57. Phosphatidylglycerol synthase (n-C12:0) (rxn09108), EC 2.7.8.5
   Glycerol-3-phosphate + CDP-1,2-didodecanoylglycerol <-> CMP + Phosphatidylglycerophosphate didodecanoyl  (cytosol)

58. CDP-diacylglycerol synthetase (n-C14:0) (rxn08307), EC 2.7.7.41
   CTP + 1,2-ditetradecanoyl-sn-glycerol 3-phosphate <-> PPi + CDP-1,2-ditetradecanoylglycerol  (cytosol)

59. Phosphatidylglycerol synthase (n-C14:0) (rxn09109), EC 2.7.8.5
   Glycerol-3-phosphate + CDP-1,2-ditetradecanoylglycerol <-> CMP + Phosphatidylglycerophosphate ditetradecanoyl  (cytosol)

60. CDP-diacylglycerol synthetase (n-C14:1) (rxn08308), EC 2.7.7.41
   CTP + 1,2-ditetradec-7-enoyl-sn-glycerol 3-phosphate <-> PPi + CDP-1,2-ditetradec-7-enoylglycerol  (cytosol)

61. Phosphatidylglycerol synthase (n-C14:1) (rxn09110), EC 2.7.8.5
   Glycerol-3-phosphate + CDP-1,2-ditetradec-7-enoylglycerol <-> CMP + Phosphatidylglycerophosphate ditetradec-7-enoyl  (cytosol)

62. CDP-diacylglycerol synthetase (n-C16:0) (rxn08309), EC 2.7.7.41
   CTP + 1,2-dihexadecanoyl-sn-glycerol 3-phosphate <-> PPi + CDP-1,2-dihexadecanoylglycerol  (cytosol)

63. Phosphatidylglycerol synthase (n-C16:0) (rxn09111), EC 2.7.8.5
   Glycerol-3-phosphate + CDP-1,2-dihexadecanoylglycerol -> CMP + Phosphatidylglycerophosphate dihexadecanoyl  (cytosol)

64. CDP-diacylglycerol synthetase (n-C16:1) (rxn08310), EC 2.7.7.41
   CTP + 1,2-dihexadec-9-enoyl-sn-glycerol 3-phosphate <-> PPi + CDP-1,2-dihexadec-9-enoylglycerol  (cytosol)

65. Phosphatidylglycerol synthase (n-C16:1) (rxn09112), EC 2.7.8.5
   Glycerol-3-phosphate + CDP-1,2-dihexadec-9-enoylglycerol <-> CMP + Phosphatidylglycerophosphate dihexadec-9-enoyl  (cytosol)

66. CDP-diacylglycerol synthetase (n-C18:0) (rxn08311), EC 2.7.7.41
   CTP + 1,2-dioctadecanoyl-sn-glycerol 3-phosphate <-> PPi + CDP-1,2-dioctadecanoylglycerol  (cytosol)

67. Phosphatidylglycerol synthase (n-C18:0) (rxn09113), EC 2.7.8.5
   Glycerol-3-phosphate + CDP-1,2-dioctadecanoylglycerol <-> CMP + Phosphatidylglycerophosphate dioctadecanoyl  (cytosol)

68. CDP-diacylglycerol synthetase (n-C18:1) (rxn08312), EC 2.7.7.41
   CTP + 1,2-dioctadec-11-enoyl-sn-glycerol 3-phosphate <-> PPi + CDP-1,2-dioctadec-11-enoylglycerol  (cytosol)

69. Phosphatidylglycerol synthase (n-C18:1) (rxn09114), EC 2.7.8.5
   Glycerol-3-phosphate + CDP-1,2-dioctadec-11-enoylglycerol <-> CMP + Phosphatidylglycerophosphate dioctadec-11-enoyl  (cytosol)

70. ribonucleoside-triphosphate reductase (CTP) (flavodoxin) (rxn09237)
   CTP + flavodoxin (reduced) <-> H2O + dCTP + flavodoxin (oxidized)  (cytosol)

71. flavodoxin reductase (NADPH) (rxn08519), EC 1.18.1.2
   NADPH + H+ + flavodoxin (oxidized) <-> NADP + flavodoxin (reduced)  (cytosol)

72. ribonucleoside-triphosphate reductase (ATP) (flavodoxin) (rxn09235)
   ATP + flavodoxin (reduced) <-> H2O + dATP + flavodoxin (oxidized)  (cytosol)

73. rxn90003, EC 2.7.2.3
   H+ + dATP + 3-Phosphoglycerate <-> dADP + 1,3-Bisphospho-D-glycerate  (cytosol)

74. rxn90002, EC 2.7.2.3
   H+ + 3-Phosphoglycerate + dGTP <-> 1,3-Bisphospho-D-glycerate + dGDP  (cytosol)

75. mevalonate kinase (ctp) (rxn09616), EC 2.7.1.36
   CTP + Mevalonic acid -> CDP + 5-phosphomevalonate  (cytosol)

76. phosphopantothenate-cysteine ligase (rxn10003), EC 6.3.2.5
   CTP + L-Cysteine + 4-phosphopantothenate -> Phosphate + H+ + CDP + (R)-4'-Phosphopantothenoyl-L-cysteine  (cytosol)

77. isoheptadecanoyl-phosphatidate cytidylyltransferase (rxn10220), EC 2.7.7.41
   CTP + 1,2-diisoheptadecanoyl-sn-glycerol 3-phosphate <-> PPi + CDP-1,2-diisoheptadecanoylglycerol  (cytosol)

78. isoheptadecanoyl-CDPdiacylglycerol:sn-glycerol-3-phosphate 3-phosphatidyltransferase (rxn10259), EC 2.7.8.5
   Glycerol-3-phosphate + CDP-1,2-diisoheptadecanoylglycerol -> CMP + Diisoheptadecanoylphosphatidylglycerophosphate  (cytosol)

79. anteisoheptadecanoyl-phosphatidate cytidylyltransferase (rxn10221), EC 2.7.7.41
   CTP + 1,2-dianteisoheptadecanoyl-sn-glycerol 3-phosphate <-> PPi + CDP-1,2-dianteisoheptadecanoylglycerol  (cytosol)

80. anteisoheptadecanoyl-CDPdiacylglycerol:sn-glycerol-3-phosphate 3-phosphatidyltransferase (rxn10260), EC 2.7.8.5
   Glycerol-3-phosphate + CDP-1,2-dianteisoheptadecanoylglycerol -> CMP + Dianteisoheptadecanoylphosphatidylglycerophosphate  (cytosol)

81. isotetradecanoyl-phosphatidate cytidylyltransferase (rxn10222), EC 2.7.7.41
   CTP + 1,2-diisotetradecanoyl-sn-glycerol 3-phosphate <-> PPi + CDP-1,2-diisotetradecanoylglycerol  (cytosol)

82. isotetradecanoyl-CDPdiacylglycerol:sn-glycerol-3-phosphate 3-phosphatidyltransferase (rxn10261), EC 2.7.8.5
   Glycerol-3-phosphate + CDP-1,2-diisotetradecanoylglycerol -> CMP + Diisotetradecanoylphosphatidylglycerophosphate  (cytosol)

83. isopentadecanoyl-phosphatidate cytidylyltransferase (rxn10223), EC 2.7.7.41
   CTP + 1,2-diisopentadecanoyl-sn-glycerol 3-phosphate <-> PPi + CDP-1,2-diisopentadecanoylglycerol  (cytosol)

84. isopentadecanoyl-CDPdiacylglycerol:sn-glycerol-3-phosphate 3-phosphatidyltransferase (rxn10262), EC 2.7.8.5
   Glycerol-3-phosphate + CDP-1,2-diisopentadecanoylglycerol -> CMP + Diisopentadecanoylphosphatidylglycerophosphate  (cytosol)

85. anteisopentadecanoyl-phosphatidate cytidylyltransferase (rxn10224), EC 2.7.7.41
   CTP + 1,2-dianteisopentadecanoyl-sn-glycerol 3-phosphate <-> PPi + CDP-1,2-dianteisopentadecanoylglycerol  (cytosol)

86. anteisopentadecanoyl-CDPdiacylglycerol:sn-glycerol-3-phosphate 3-phosphatidyltransferase (rxn10263), EC 2.7.8.5
   Glycerol-3-phosphate + CDP-1,2-dianteisopentadecanoylglycerol -> CMP + Dianteisopentadecanoylphosphatidylglycerophosphate  (cytosol)

87. isohexadecanoyl-phosphatidate cytidylyltransferase (rxn10225), EC 2.7.7.41
   CTP + 1,2-diisohexadecanoyl-sn-glycerol 3-phosphate <-> PPi + CDP-1,2-diisohexadecanoylglycerol  (cytosol)

88. isohexadecanoyl-CDPdiacylglycerol:sn-glycerol-3-phosphate 3-phosphatidyltransferase (rxn10264), EC 2.7.8.5
   Glycerol-3-phosphate + CDP-1,2-diisohexadecanoylglycerol -> CMP + Diisohexadecanoylphosphatidylglycerophosphate  (cytosol)

89. D-Glucose-6-phosphate ketol-isomerase (rxn00558), EC 5.3.1.9
   D-glucose-6-phosphate <-> D-fructose-6-phosphate  (cytosol)

90. 6-Phospho-beta-D-glucosyl-(1,4)-D-gluxose glucohydrolase (rxn00608), EC 3.2.1.86
   H2O + cellobiose 6-phoshate -> D-Glucose + D-glucose-6-phosphate  (cytosol)

91. Amylomaltase (maltohexaose) (rxn08129), EC 2.4.1.25
   Maltose + Maltohexaose <-> D-Glucose + Maltoheptaose  (cytosol)

92. Glucokinase (rxn09502), EC 2.7.1.2
   ATP + D-Glucose -> ADP + beta-D-Glucose 6-phosphate  (cytosol)

93. beta-glucosidase (methyl-alpha-D-glucoside) (rxn09978), EC 3.2.1.21
   H2O + alpha-Methyl-D-glucoside <-> D-Glucose + Methanol  (cytosol)

94. beta-glucosidase (rxn09979), EC 3.2.1.21
   H2O + beta-Methylglucoside <-> D-Glucose + Methanol  (cytosol)

95. Protein-L-glutamate-O4-methyl-ester acylhydrolase (rxn06196), EC 3.1.1.61
   H2O + Protein glutamate methyl ester <-> H+ + Methanol + Protein glutamate  (cytosol)

96. S-Adenosyl-L-methionine:protein-L-glutamate O-methyltransferase (rxn06195), EC 2.1.1.80
   S-Adenosyl-L-methionine + Protein glutamate -> S-Adenosyl-homocysteine + Protein glutamate methyl ester  (cytosol)

97. rxn11511, EC 3.5.-.-
   H2O + Fructoselysine 6-phosphate <-> L-Lysine + D-glucose-6-phosphate  (cytosol)

98. Lysyl-tRNA synthetase (rxn08857), EC 6.1.1.6
   ATP + L-Lysine + H+ + tRNA(Lys) -> PPi + AMP + L-Lysine-tRNA (Lys)  (cytosol)

99. Glycerophosphodiester glycerophosphohydrolase (rxn00622), EC 3.1.4.46
   H2O + Glycerophosphodiester -> Alcohol + Glycerol-3-phosphate  (cytosol)

100. G3POA_BS (rxn05269), EC 2.3.1.15
   Glycerol-3-phosphate + 0.1 Palmitoyl-CoA + 0.03 strcoa + 0.03 Myristoyl-CoA + 0.07 fa11coa + 0.17 fa12coa + 0.01 fa1coa + 0.2 fa3coa + 0.34 fa4coa + 0.05 fa6coa <-> CoA + 0.01 1ag3p_BS  (cytosol)

101. glycerol-3-phosphate O-acyltransferase (rxn10410), EC 2.3.1.15
   Glycerol-3-phosphate + 0.1 Palmitoyl-CoA + 0.03 strcoa + 0.03 Myristoyl-CoA + 0.07 Iso-C17:0 CoA + 0.17 Anteiso-C17:0 CoA + 0.01 Iso-C14:0 CoA + 0.2 Iso-C15:0 CoA + 0.34 Anteiso-C15:0 CoA + 0.05 Iso-C16:0 CoA <-> CoA + 0.01 1ag3p_BS  (cytosol)

102. glycerol-3-phosphate acyltransferase (C12:0) (rxn08546), EC 2.3.1.15
   Glycerol-3-phosphate + Dodecanoyl-ACP -> ACP + 1-dodecanoyl-sn-glycerol 3-phosphate  (cytosol)

103. 1-tetradec-7-enoyl-sn-glycerol 3-phosphate O-acyltransferase (n-C14:1) (rxn08085), EC 2.3.1.51
   Tetradecenoyl-ACP + 1-tetradec-7-enoyl-sn-glycerol 3-phosphate <-> ACP + 1,2-ditetradec-7-enoyl-sn-glycerol 3-phosphate  (cytosol)

104. 1-octadec-7-enoyl-sn-glycerol 3-phosphate O-acyltransferase (n-C18:1) (rxn08089), EC 2.3.1.51
   Octadecenoyl-ACP + 1-octadec-11-enoyl-sn-glycerol 3-phosphate <-> ACP + 1,2-dioctadec-11-enoyl-sn-glycerol 3-phosphate  (cytosol)

105. glycerol-3-phosphate acyltransferase (C14:1) (rxn08548), EC 2.3.1.15
   Glycerol-3-phosphate + Tetradecenoyl-ACP <-> ACP + 1-tetradec-7-enoyl-sn-glycerol 3-phosphate  (cytosol)

106. glycerol-3-phosphate acyltransferase (C18:1) (rxn08552), EC 2.3.1.15
   Glycerol-3-phosphate + Octadecenoyl-ACP <-> ACP + 1-octadec-11-enoyl-sn-glycerol 3-phosphate  (cytosol)

107. Lysophospholipase L1 (2-acylglycerophosphotidate, n-C18:1) (periplasm) (rxn08802), EC 3.1.1.5
   H2O + 1-octadec-11-enoyl-sn-glycerol 3-phosphate -> H+ + Glycerol-3-phosphate + octadecenoate  (cytosol)

108. glycerol-3-phosphate acyltransferase (C14:0) (rxn08547), EC 2.3.1.15
   Glycerol-3-phosphate + Myristoyl-ACP -> ACP + 1-tetradecanoyl-sn-glycerol 3-phosphate  (cytosol)

109. 1-tetradecanoyl-sn-glycerol 3-phosphate O-acyltransferase (n-C14:0) (rxn08084), EC 2.3.1.51
   Myristoyl-ACP + 1-tetradecanoyl-sn-glycerol 3-phosphate -> ACP + 1,2-ditetradecanoyl-sn-glycerol 3-phosphate  (cytosol)

110. Lysophospholipase L1 (2-acylglycerophosphotidate, n-C14:0) (periplasm) (rxn08797), EC 3.1.1.5
   H2O + 1-tetradecanoyl-sn-glycerol 3-phosphate -> H+ + Glycerol-3-phosphate + Myristic acid  (cytosol)

111. glycerol-3-phosphate acyltransferase (C16:0) (rxn08549), EC 2.3.1.15
   Glycerol-3-phosphate + Palmitoyl-ACP -> ACP + 1-hexadecanoyl-sn-glycerol 3-phosphate  (cytosol)

112. 1-hexadecanoyl-sn-glycerol 3-phosphate O-acyltransferase (n-C16:0) (rxn08086), EC 2.3.1.51
   Palmitoyl-ACP + 1-hexadecanoyl-sn-glycerol 3-phosphate -> ACP + 1,2-dihexadecanoyl-sn-glycerol 3-phosphate  (cytosol)

113. Lysophospholipase L1 (2-acylglycerophosphotidate, n-C16:0) (periplasm) (rxn08799), EC 3.1.1.5
   H2O + 1-hexadecanoyl-sn-glycerol 3-phosphate -> H+ + Glycerol-3-phosphate + Palmitate  (cytosol)

114. glycerol-3-phosphate acyltransferase (C16:1) (rxn08550), EC 2.3.1.15
   Glycerol-3-phosphate + Hexadecenoyl-ACP -> ACP + 1-hexadec-9-enoyl-sn-glycerol 3-phosphate  (cytosol)

115. 1-hexadec-7-enoyl-sn-glycerol 3-phosphate O-acyltransferase (n-C16:1) (rxn08087), EC 2.3.1.51
   Hexadecenoyl-ACP + 1-hexadec-9-enoyl-sn-glycerol 3-phosphate -> ACP + 1,2-dihexadec-9-enoyl-sn-glycerol 3-phosphate  (cytosol)

116. Lysophospholipase L1 (2-acylglycerophosphotidate, n-C16:1) (periplasm) (rxn08800), EC 3.1.1.5
   H2O + 1-hexadec-9-enoyl-sn-glycerol 3-phosphate -> H+ + Glycerol-3-phosphate + hexadecenoate  (cytosol)

117. glycerol-3-phosphate acyltransferase (C18:0) (rxn08551), EC 2.3.1.15
   Glycerol-3-phosphate + Octadecanoyl-ACP -> ACP + 1-octadecanoyl-sn-glycerol 3-phosphate  (cytosol)

118. 1-octadecanoyl-sn-glycerol 3-phosphate O-acyltransferase (n-C18:0) (rxn08088), EC 2.3.1.51
   Octadecanoyl-ACP + 1-octadecanoyl-sn-glycerol 3-phosphate -> ACP + 1,2-dioctadecanoyl-sn-glycerol 3-phosphate  (cytosol)

119. Lysophospholipase L1 (2-acylglycerophosphotidate, n-C18:0) (periplasm) (rxn08801), EC 3.1.1.5
   H2O + 1-octadecanoyl-sn-glycerol 3-phosphate -> H+ + Glycerol-3-phosphate + ocdca  (cytosol)

120. palmitoyl-glycerol-3-phosphate O-acyltransferase (rxn10202), EC 2.3.1.15
   Glycerol-3-phosphate + Palmitoyl-CoA -> CoA + 1-hexadecanoyl-sn-glycerol 3-phosphate  (cytosol)

121. palmitoyl-1-acylglycerol-3-phosphate O-acyltransferase (rxn10211), EC 2.3.1.51
   Palmitoyl-CoA + 1-hexadecanoyl-sn-glycerol 3-phosphate -> CoA + 1,2-dihexadecanoyl-sn-glycerol 3-phosphate  (cytosol)

122. myristoyl-glycerol-3-phosphate O-acyltransferase (rxn10203), EC 2.3.1.15
   Glycerol-3-phosphate + Myristoyl-CoA -> CoA + 1-tetradecanoyl-sn-glycerol 3-phosphate  (cytosol)

123. myristoyl-1-acylglycerol-3-phosphate O-acyltransferase (rxn10212), EC 2.3.1.51
   Myristoyl-CoA + 1-tetradecanoyl-sn-glycerol 3-phosphate -> CoA + 1,2-ditetradecanoyl-sn-glycerol 3-phosphate  (cytosol)

124. isoheptadecanoyl-glycerol-3-phosphate O-acyltransferase (rxn10205), EC 2.3.1.15
   Glycerol-3-phosphate + fa11coa -> CoA + 1-isoheptadecanoyl-sn-glycerol 3-phosphate  (cytosol)

125. isoheptadecanoyl-1-acylglycerol-3-phosphate O-acyltransferase (rxn10214), EC 2.3.1.51
   fa11coa + 1-isoheptadecanoyl-sn-glycerol 3-phosphate -> CoA + 1,2-diisoheptadecanoyl-sn-glycerol 3-phosphate  (cytosol)

126. anteisoheptadecanoyl-glycerol-3-phosphate O-acyltransferase (rxn10206), EC 2.3.1.15
   Glycerol-3-phosphate + fa12coa -> CoA + 1-anteisoheptadecanoyl-sn-glycerol 3-phosphate  (cytosol)

127. anteisoheptadecanoyl-1-acylglycerol-3-phosphate O-acyltransferase (rxn10215), EC 2.3.1.51
   fa12coa + 1-anteisoheptadecanoyl-sn-glycerol 3-phosphate -> CoA + 1,2-dianteisoheptadecanoyl-sn-glycerol 3-phosphate  (cytosol)

128. isotetradecanoyl-glycerol-3-phosphate O-acyltransferase (rxn10207), EC 2.3.1.15
   Glycerol-3-phosphate + fa1coa -> CoA + 1-isotetradecanoyl-sn-glycerol 3-phosphate  (cytosol)

129. isotetradecanoyl-1-acylglycerol-3-phosphate O-acyltransferase (rxn10216), EC 2.3.1.51
   fa1coa + 1-isotetradecanoyl-sn-glycerol 3-phosphate -> CoA + 1,2-diisotetradecanoyl-sn-glycerol 3-phosphate  (cytosol)

130. isopentadecanoyl-glycerol-3-phosphate O-acyltransferase (rxn10208), EC 2.3.1.15
   Glycerol-3-phosphate + fa3coa -> CoA + 1-isopentadecanoyl-sn-glycerol 3-phosphate  (cytosol)

131. isopentadecanoyl-1-acylglycerol-3-phosphate O-acyltransferase (rxn10217), EC 2.3.1.51
   fa3coa + 1-isopentadecanoyl-sn-glycerol 3-phosphate -> CoA + 1,2-diisopentadecanoyl-sn-glycerol 3-phosphate  (cytosol)

132. anteisopentadecanoyl-glycerol-3-phosphate O-acyltransferase (rxn10209), EC 2.3.1.15
   Glycerol-3-phosphate + fa4coa -> CoA + 1-anteisopentadecanoyl-sn-glycerol 3-phosphate  (cytosol)

133. anteisopentadecanoyl-1-acylglycerol-3-phosphate O-acyltransferase (rxn10218), EC 2.3.1.51
   fa4coa + 1-anteisopentadecanoyl-sn-glycerol 3-phosphate -> CoA + 1,2-dianteisopentadecanoyl-sn-glycerol 3-phosphate  (cytosol)

134. isohexadecanoyl-glycerol-3-phosphate O-acyltransferase (rxn10210), EC 2.3.1.15
   Glycerol-3-phosphate + fa6coa -> CoA + 1-isohexadecanoyl-sn-glycerol 3-phosphate  (cytosol)

135. isohexadecanoyl-1-acylglycerol-3-phosphate O-acyltransferase (rxn10219), EC 2.3.1.51
   fa6coa + 1-isohexadecanoyl-sn-glycerol 3-phosphate -> CoA + 1,2-diisohexadecanoyl-sn-glycerol 3-phosphate  (cytosol)

136. fatty-acid-CoA ligase (octadecanoate transport via vectoral Co-A coupling) (rxn08454), EC 6.2.1.3
   ATP + CoA + H+ + ocdca -> PPi + AMP + strcoa  (cytosol)

137. stearoyl-1-acylglycerol-3-phosphate O-acyltransferase (rxn10213), EC 2.3.1.51
   strcoa + 1-octadecanoyl-sn-glycerol 3-phosphate -> CoA + 1,2-dioctadecanoyl-sn-glycerol 3-phosphate  (cytosol)

138. fatty-acid-CoA ligase (hexadecenoate transport via vectoral Co-A coupling) (rxn08453), EC 6.2.1.3
   ATP + CoA + H+ + hexadecenoate -> PPi + AMP + Hexadecenoyl-CoA  (cytosol)

139. fatty-acid-CoA ligase (octadecenoate transport via vectoral Co-A coupling) (rxn08455), EC 6.2.1.3
   ATP + CoA + H+ + octadecenoate -> PPi + AMP + Octadecenoyl-CoA  (cytosol)

140. Lysophospholipase L1 (2-acylglycerophosphotidate, n-C14:1) (periplasm) (rxn08798), EC 3.1.1.5
   H2O + 1-tetradec-7-enoyl-sn-glycerol 3-phosphate -> H+ + Glycerol-3-phosphate + tetradecenoate  (cytosol)

141. fatty-acid-CoA ligase (tetradecenoate transport via vectoral Co-A coupling) (rxn08451), EC 6.2.1.3
   ATP + CoA + H+ + tetradecenoate -> PPi + AMP + Tetradecenoyl-CoA  (cytosol)

142. 1-tetradecanoyl-sn-glycerol 3-phosphate O-acyltransferase (n-C12:0) (rxn08083), EC 2.3.1.51
   Dodecanoyl-ACP + 1-dodecanoyl-sn-glycerol 3-phosphate -> ACP + 1,2-didodecanoyl-sn-glycerol 3-phosphate  (cytosol)

143. Lysophospholipase L1 (2-acylglycerophosphotidate, n-C12:0) (periplasm) (rxn08796), EC 3.1.1.5
   H2O + 1-dodecanoyl-sn-glycerol 3-phosphate -> H+ + Glycerol-3-phosphate + ddca  (cytosol)

144. fatty-acid-CoA ligase (dodecanoate transport via vectoral Co-A coupling) (rxn08449), EC 6.2.1.3
   ATP + CoA + H+ + ddca -> PPi + AMP + Lauroyl-CoA  (cytosol)

145. Glycerone phosphate phosphohydrolase (alkaline optimum) (rxn00743), EC 3.1.3.1
   H2O + Glycerone-phosphate -> Phosphate + H+ + Glycerone  (cytosol)

146. sn-Glycero-3-phospho-1-inositol glycerophosphohydrolase (rxn00889), EC 3.1.4.44, 3.1.4.46
   H2O + sn-glycero-3-Phospho-1-inositol -> Glycerol-3-phosphate + L-Inositol  (cytosol)

147. 5-Methyltetrahyfrofolate:(acceptor) oxidoreductase (rxn00909), EC 1.5.1.20, 1.7.99.5
   5-10-Methylenetetrahydrofolate + FADH2 <-> FAD + 5-Methyltetrahydrofolate  (cytosol)

148. S-(5-deoxy-D-ribos-5-yl)-L-homocysteine homocysteine-lyase (rxn00955), EC 4.4.1.21
   H2O + S-Ribosylhomocysteine -> D-Ribose + Homocysteine  (cytosol)

149. N-D-ribosylpurine ribohydrolase (rxn01683), EC 3.2.2.1
   H2O + Nebularine <-> D-Ribose + Purine  (cytosol)

150. Purine nucleoside:orthophosphate ribosyltransferase (rxn01684), EC 2.4.2.1
   Phosphate + H+ + Nebularine <-> Purine + Ribose 1-phosphate  (cytosol)

151. citrate hydro-lyase (rxn00973), EC 4.2.1.3
   Citrate <-> Isocitrate  (cytosol)

152. Lactose 6-phosphate galactohydrolase (rxn01228), EC 3.2.1.23
   H2O + Lactose-6-phosphate -> Phosphate + H+ + LACT  (cytosol)

153. Lactose galactohydrolase (rxn00816), EC 3.2.1.108, 3.2.1.23
   H2O + LACT -> D-Glucose + Galactose  (cytosol)

154. aldose-1-epimerase (rxn08582), EC 5.1.3.3
   beta D-Galactose <-> Galactose  (cytosol)

155. Isomaltose 6-alpha-D-glucanohydrolase (rxn01259), EC 3.2.1.10
   H2O + Brachiose -> 2 D-Glucose  (cytosol)

156. 5,6,7,8-Tetrahydrobiopterin:NADP+ oxidoreductase (rxn01323), EC 1.5.1.33
   2 NADP + Tetrahydrobiopterin -> 2 NADPH + 2 H+ + Biopterin  (cytosol)

157. N-D-Ribosylpyrimidine ribohydrolase (rxn01563), EC 3.2.2.8
   H2O + N-D-Ribosylpyrimidine -> H+ + D-Ribose + Pyrimidine  (cytosol)

158. Shikimate:NADP+ 5-oxidoreductase (rxn01741), EC 1.1.1.25
   NADPH + H+ + 5-Dehydroshikimate -> NADP + Shikimate  (cytosol)

159. Allantoin amidohydrolase (rxn01748), EC 3.5.2.5
   H2O + Allantoin -> H+ + Allantoate  (cytosol)

160. allantoate amidohydrolase (rxn08114), EC 3.5.3.9
   2 H2O + 2 H+ + Allantoate -> CO2 + 2 NH3 + Ureidoglycolate  (cytosol)

161. 2-Acyl-sn-glycero-3-phosphocholine acylhydrolase (rxn01982), EC 3.1.1.5
   H2O + 3-Lysolecithin -> Carboxylic acid + H+ + Glycerophosphocholine  (cytosol)

162. (R)-10-Hydroxystearate 10-hydro-lyase (rxn02023), EC 4.2.1.53
   H2O + Oleate -> (R)-10-Hydroxystearate  (cytosol)

163. 2-Propyn-1-al:NAD+ oxidoreductase (rxn02106), EC 1.2.1.3
   H2O + NAD + 2-Propyn-1-al -> NADH + 2 H+ + Propynoate  (cytosol)

164. dTDPglucose 4-epimerase (rxn02138), EC 5.1.3.2
   dTDPglucose <-> dTDP-galactose  (cytosol)

165. Galactosylglycerol galactohydrolase (rxn02581), EC 3.2.1.23
   H2O + Galactosylglycerol -> Glycerol + Galactose  (cytosol)

166. (S,S)-Butane-2,3-diol:NAD+ oxidoreductase (rxn02632), EC 1.1.1.76
   NAD + (S,S)-2,3-Butanediol <-> NADH + H+ + (S)-Acetoin  (cytosol)

167. N-Acetylmuramoyl-Ala amidohydrolase (rxn02875), EC 3.5.1.28
   H2O + N-Acetylmuramoyl-Ala <-> L-Alanine + N-Acetyl-D-muramoate  (cytosol)

168. N-Acetylmuramoyl-Ala amidohydrolase (rxn14346), EC 3.5.1.28
   H2O + N-Acetylmuramoyl-Ala <-> L-Alanine + N-Acetylmuramate  (cytosol)

169. Trihexosylceramide N-acetylhexosaminohydrolase (rxn02922), EC 3.2.1.52
   H2O + Globoside -> N-Acetyl-D-chondrosamine + Trihexosylceramide  (cytosol)

170. (S)-4-Amino-5-oxopentanoate:NADP+ 5-oxidoreductase (rxn02990), EC 1.2.1.41
   NADP + Phosphate + L-Glutamate1-semialdehyde <-> NADPH + L-Glutamyl 1-phosphate  (cytosol)

171. Glycodeoxycholate amidohydrolase (rxn03094), EC 3.5.1.24
   H2O + Glycodeoxycholate <-> Glycine + Deoxycholate  (cytosol)

172. Taurodeoxycholate amidohydrolase (rxn03095), EC 3.5.1.24
   H2O + Taurodeoxycholate <-> Taurine + Deoxycholate  (cytosol)

173. 1-(1-Alkenyl)-sn-glycero-3-phosphocholine acylhydrolase (rxn03102), EC 3.1.1.5
   H2O + 1-Alkenylglycerophosphocholine -> H+ + Glycerophosphocholine + Alkenate  (cytosol)

174. ATP:L-methione S-adenosyltransferase (rxn03264), EC 2.5.1.6
   H2O + ATP + Selenomethionine <-> Phosphate + PPi + Se-Adenosylselenomethionine  (cytosol)

175. rxn03282, EC 1.1.1.1
   NAD + 5beta-Cholestane-3alpha,7alpha,26-triol <-> NADH + H+ + 3alpha,7alpha-Dihydroxy-5beta-cholestan-26-al  (cytosol)

176. 3alpha,7alpha-Dihydroxy-5beta-cholestan-26-al:NAD+ oxidoreductase (rxn03106), EC 1.2.1.3
   H2O + NAD + 3alpha,7alpha-Dihydroxy-5beta-cholestan-26-al -> NADH + 2 H+ + 3alpha,7alpha-Dihydroxy-5beta-cholestanate  (cytosol)

177. Selenocystathionine Lysteine-lyase (deaminating) (rxn03374), EC 4.4.1.1
   H2O + Selenocystathionine <-> NH3 + 2-Oxobutyrate + Selenocysteine  (cytosol)

178. Undecaprenyl-diphospho-N-acetylmuramoyl-(N-acetylglucosamine)- (rxn03409), EC 6.3.1.2
   ATP + NH3 + Undecaprenyl-diphospho-N-acetylmuramoyl--N-acetylglucosamine-L-ala-D-glu-meso-2-6-diaminopimeloyl-D-ala-D-ala -> ADP + Phosphate + H+ + Undecaprenyl-diphospho-N-acetylmuramoyl-(N-acetylglucosamine)-L-alanyl-D-glutaminyl-meso-2,6-diaminopimeloyl-D-alanyl-D-alanine  (cytosol)

179. Gal-beta1->3GalNAc-beta1->4Gal-beta1->4Glc-beta1->1'Cer (rxn03462), EC 3.2.1.23
   H2O + GA1 -> Galactose + GA2  (cytosol)

180. beta-D-Galactosyl-1,4-beta-D-glucosylceramide (rxn02495), EC 3.2.1.52
   H2O + GA2 -> N-Acetyl-D-chondrosamine + LacCer  (cytosol)

181. rxn03548, EC 1.1.1.1
   trans-3-Chloro-2-propene-1-ol -> 2 H+ + 3-Chloroallyl aldehyde  (cytosol)

182. ADPglucose:sn-glycerol-3-phosphate 2-beta-D-glucosyltransferase (rxn03553), EC 1.2.1.3
   H2O + 3-Chloroallyl aldehyde -> 3 H+ + cis-3-Chloroacrylic acid  (cytosol)

183. rxn03549, EC 1.1.1.1
   cis-3-Chloro-2-propene-1-ol -> 2 H+ + 3-Chloroallyl aldehyde  (cytosol)

184. trans-hexaprenyltranstransferase (rxn03891), EC 2.5.1.30
   Isopentenyldiphosphate + all-trans-Hexaprenyl diphosphate -> PPi + all-trans-Heptaprenyl diphosphate  (cytosol)

185. rxn12008, EC 2.5.1.-
   Isopentenyldiphosphate + all-trans-Heptaprenyl diphosphate -> PPi + Farnesylfarnesylgeraniol  (cytosol)

186. (E)-octaprenyl-diphosphate:isopentenyl-diphosphate (rxn05028), EC 2.5.1.11
   Isopentenyldiphosphate + Farnesylfarnesylgeraniol -> PPi + Solanesyl diphosphate  (cytosol)

187. (E)-nonaprenyl-diphosphate:isopentenyl-diphosphatenonaprenyltranstransferase (rxn14012), EC 2.5.1.-
   Isopentenyldiphosphate + Solanesyl diphosphate -> PPi + all trans Decaprenyl diphosphate  (cytosol)

188. di-trans,poly-cis-decaprenyl-diphosphate:isopentenyl-diphosphate (rxn05030), EC 2.5.1.31
   Isopentenyldiphosphate + all trans Decaprenyl diphosphate -> PPi + Bactoprenyl diphosphate  (cytosol)

189. murein polymerizing transglycosylase 2 (three linked units) (rxn08958)
   Undecaprenyl-diphospho-N-acetylmuramoyl--N-acetylglucosamine-L-ala-D-glu-meso-2-6-diaminopimeloyl-D-ala-D-ala + two linked disacharide pentapeptide murein units (uncrosslinked, middle of chain) <-> Bactoprenyl diphosphate + three linked disacharide pentapeptide murein units (uncrosslinked, middle of chain)  (cytosol)